MapMan bin: RNA processing > organelle machinery > RNA modification > C-to-U RNA editing > PPR-type RNA editing factor activities > RNA editing factor (MEF21)
Species: Miscanthus sinensis
Database: MapMan bin assignment (PLAZA 5.0)
Identifier: 16.11.3.3.4.16
Parent bin: RNA processing > organelle machinery > RNA modification > C-to-U RNA editing > PPR-type RNA editing factor activities

Genes assigned to this bin (1):
- Misin12G154600
